Organism: Brassica rapa
Source: MapMan bin assignment (PLAZA 5.0)

CTDK-I protein kinase complex (8):
BraA01t01094Z, BraA01t03263Z, BraA02t07920Z, BraA02t09286Z, BraA06t26110Z, BraA06t27544Z, BraA08t33434Z, BraA10t44781Z

Group-I phosphatase (4):
BraA01t01240Z, BraA03t14362Z, BraA03t09428Z, BraA08t33485Z

Phosphatase (2):
BraA10t43612Z, BraA03t10560Z

Group-III phosphatase (3):
BraA03t09863Z, BraA10t44654Z, BraA06t27459Z

MapMan bin: RNA biosynthesis > RNA polymerase II-dependent transcription > RNA polymerase-II phosphorylation/dephosphorylation
Identifier: 15.3.2
Parent bin: RNA biosynthesis > RNA polymerase II-dependent transcription
Child terms with annotated genes: RNA biosynthesis > RNA polymerase II-dependent transcription > RNA polymerase-II phosphorylation/dephosphorylation > CTDK-I protein kinase complex (8); RNA biosynthesis > RNA polymerase II-dependent transcription > RNA polymerase-II phosphorylation/dephosphorylation > group-I phosphatase (4); RNA biosynthesis > RNA polymerase II-dependent transcription > RNA polymerase-II phosphorylation/dephosphorylation > group-II phosphatase (2); RNA biosynthesis > RNA polymerase II-dependent transcription > RNA polymerase-II phosphorylation/dephosphorylation > group-III phosphatase (3)
